Pathway: Glycolysis / Gluconeogenesis - Novosphingobium aromaticivorans
KEGG pathway nar00010
Organism: Novosphingobium aromaticivorans (Prokaryotes > Bacteria > Alphaproteobacteria > Novosphingobium)
Genes are placed on KEGG's reference pathway by orthology. The organism may not use every step.
Class: Metabolism > Carbohydrate metabolism

Gluconeogenesis, oxaloacetate => fructose-6P (module M00003, complete in this genome):
1. Oxaloacetate => Phosphoenolpyruvate. ATP + Oxaloacetate <=> ADP + Phosphoenolpyruvate + CO2 (R00341, EC 4.1.1.49). Catalysed by phosphoenolpyruvate carboxykinase (ATP): Saro_2908.
2. Phosphoenolpyruvate <=> 2-Phospho-D-glycerate. 2-Phospho-D-glycerate <=> Phosphoenolpyruvate + H2O (R00658, EC 4.2.1.11). Catalysed by enolase 1/2/3: Saro_2223.
3. 2-Phospho-D-glycerate <=> 3-Phospho-D-glycerate (R01518, EC 5.4.2.11). Catalysed by 2,3-bisphosphoglycerate-dependent phosphoglycerate mutase: Saro_3265.
4. 3-Phospho-D-glycerate <=> 3-Phospho-D-glyceroyl phosphate. ATP + 3-Phospho-D-glycerate <=> ADP + 3-Phospho-D-glyceroyl phosphate (R01512, EC 2.7.2.3). Catalysed by phosphoglycerate kinase: Saro_1965.
5. 3-Phospho-D-glyceroyl phosphate <=> D-Glyceraldehyde 3-phosphate. D-Glyceraldehyde 3-phosphate + Orthophosphate + NAD+ <=> 3-Phospho-D-glyceroyl phosphate + NADH + H+ (R01061, EC 1.2.1.12). Catalysed by glyceraldehyde 3-phosphate dehydrogenase (phosphorylating): Saro_1967.
6. D-Glyceraldehyde 3-phosphate <=> Glycerone phosphate (R01015, EC 5.3.1.1). Catalysed by triosephosphate isomerase (TIM): Saro_2019.
7. Glycerone phosphate + D-Glyceraldehyde 3-phosphate <=> D-Fructose 1,6-bisphosphate. D-Fructose 1,6-bisphosphate <=> Glycerone phosphate + D-Glyceraldehyde 3-phosphate (R01068, EC 4.1.2.13). Catalysed by fructose-bisphosphate aldolase, class I: Saro_1964.
8. D-Fructose 1,6-bisphosphate => D-Fructose 6-phosphate. D-Fructose 1,6-bisphosphate + H2O <=> D-Fructose 6-phosphate + Orthophosphate (R00762, EC 3.1.3.11). Catalysed by fructose-1,6-bisphosphatase II / sedoheptulose-1,7-bisphosphatase: Saro_0021.

Pyruvate oxidation, pyruvate => acetyl-CoA (module M00307, complete in this genome):
1. Pyruvate + Thiamin diphosphate => 2-(alpha-Hydroxyethyl)thiamine diphosphate. Pyruvate + Thiamin diphosphate <=> 2-(alpha-Hydroxyethyl)thiamine diphosphate + CO2 (R00014, EC 1.2.4.1). Catalysed by pyruvate dehydrogenase E1 component subunit alpha: Saro_1908; pyruvate dehydrogenase E1 component subunit beta: Saro_1909.
2. 2-(alpha-Hydroxyethyl)thiamine diphosphate + Enzyme N6-(lipoyl)lysine <=> [Dihydrolipoyllysine-residue acetyltransferase] S-acetyldihydrolipoyllysine + Thiamin diphosphate (R03270, EC 1.2.4.1). Catalysed by pyruvate dehydrogenase E1 component subunit alpha: Saro_1908; pyruvate dehydrogenase E1 component subunit beta: Saro_1909.
3. [Dihydrolipoyllysine-residue acetyltransferase] S-acetyldihydrolipoyllysine <=> Acetyl-CoA + Enzyme N6-(dihydrolipoyl)lysine. Acetyl-CoA + Enzyme N6-(dihydrolipoyl)lysine <=> CoA + [Dihydrolipoyllysine-residue acetyltransferase] S-acetyldihydrolipoyllysine (R02569, EC 2.3.1.12). Catalysed by pyruvate dehydrogenase E2 component (dihydrolipoyllysine-residue acetyltransferase): Saro_3560, Saro_1946.
* Alternative to steps 1-3: Pyruvate => Acetyl-CoA. Pyruvate + CoA + NAD+ <=> Acetyl-CoA + CO2 + NADH + H+ (R00209, EC 1.2.1.104). Catalysed by pyruvate dehydrogenase E1 component subunit alpha: Saro_1908; pyruvate dehydrogenase E1 component subunit beta: Saro_1909; dihydrolipoyl dehydrogenase: Saro_1178, Saro_1945; pyruvate dehydrogenase E2 component (dihydrolipoyllysine-residue acetyltransferase): Saro_3560, Saro_1946. Alternatively: 2 Reduced ferredoxin + Acetyl-CoA + CO2 + 2 H+ <=> 2 Oxidized ferredoxin + Pyruvate + CoA (R01196, EC 1.2.7.11). Catalysed by 2-oxoglutarate/2-oxoacid ferredoxin oxidoreductase subunit alpha: Saro_1757; 2-oxoglutarate/2-oxoacid ferredoxin oxidoreductase subunit beta: Saro_1758.
4. Enzyme N6-(dihydrolipoyl)lysine <=> Enzyme N6-(lipoyl)lysine. Enzyme N6-(dihydrolipoyl)lysine + NAD+ <=> Enzyme N6-(lipoyl)lysine + NADH + H+ (R07618, EC 1.8.1.4). Catalysed by dihydrolipoyl dehydrogenase: Saro_1178, Saro_1945.

Glycolysis (Embden-Meyerhof pathway), glucose => pyruvate (module M00001, partly present):
1. alpha-D-Glucose => alpha-D-Glucose 6-phosphate. ATP + alpha-D-Glucose <=> ADP + alpha-D-Glucose 6-phosphate (R01786, EC 2.7.1.2). Catalysed by glucokinase: Saro_1896.
2. alpha-D-Glucose 6-phosphate <=> D-Fructose 6-phosphate (R13199, EC 5.3.1.9). Catalysed by glucose-6-phosphate isomerase: Saro_1809.
3. D-Fructose 6-phosphate => D-Fructose 1,6-bisphosphate. Reaction R00756 or R05805. No gene is listed for this step.
4. D-Fructose 1,6-bisphosphate <=> Glycerone phosphate + D-Glyceraldehyde 3-phosphate. Reaction R01068 (Saro_1964), as in step 7 of module M00003.
5. Glycerone phosphate <=> D-Glyceraldehyde 3-phosphate. Reaction R01015 (Saro_2019), as in step 6 of module M00003.
6. D-Glyceraldehyde 3-phosphate <=> 3-Phospho-D-glyceroyl phosphate. Reaction R01061 (Saro_1967), as in step 5 of module M00003.
7. 3-Phospho-D-glyceroyl phosphate <=> 3-Phospho-D-glycerate. Reaction R01512 (Saro_1965), as in step 4 of module M00003.
8. 3-Phospho-D-glycerate <=> 2-Phospho-D-glycerate. Reaction R01518 (Saro_3265), as in step 3 of module M00003.
9. 2-Phospho-D-glycerate <=> Phosphoenolpyruvate. Reaction R00658 (Saro_2223), as in step 2 of module M00003.
10. Phosphoenolpyruvate => Pyruvate. ATP + Pyruvate <=> ADP + Phosphoenolpyruvate (R00200, EC 2.7.1.40). Catalysed by pyruvate kinase: Saro_0432.

Further reactions:
* alpha-D-Glucose <=> beta-D-Glucose (R01602, EC 5.1.3.3). Catalysed by aldose 1-epimerase: Saro_0819.
* beta-D-Glucose => beta-D-Glucose 6-phosphate. ATP + beta-D-Glucose <=> ADP + beta-D-Glucose 6-phosphate (R01600, EC 2.7.1.2). Catalysed by glucokinase: Saro_1896.
* alpha-D-Glucose 6-phosphate <=> beta-D-Glucose 6-phosphate (R02739, EC 5.3.1.9). Catalysed by glucose-6-phosphate isomerase: Saro_1809.
* alpha-D-Glucose 6-phosphate <=> beta-D-Fructose 6-phosphate (R02740, EC 5.3.1.9). Catalysed by glucose-6-phosphate isomerase: Saro_1809.
* Pyruvate <=> Phosphoenolpyruvate. ATP + Pyruvate + Orthophosphate <=> AMP + Phosphoenolpyruvate + Diphosphate (R00206, EC 2.7.9.1). Catalysed by pyruvate, orthophosphate dikinase: Saro_2110, Saro_3898.
* Acetyl-CoA => Acetate. ATP + Acetate + CoA <=> ADP + Acetyl-CoA + Orthophosphate (R00229, EC 6.2.1.13). Catalysed by acetate---CoA ligase (ADP-forming): Saro_0674.
* Acetate => Acetyl-CoA. ATP + Acetate + CoA <=> AMP + Diphosphate + Acetyl-CoA (R00235, EC 6.2.1.1). Catalysed by acetyl-CoA synthetase: Saro_2625.
* Acetaldehyde <=> Acetate. Acetaldehyde + NAD+ + H2O <=> Acetate + NADH + H+ (R00710, EC 1.2.1.3). Catalysed by aldehyde dehydrogenase (NAD+): Saro_1197, Saro_1104, Saro_2938, Saro_3700, Saro_2599, Saro_2801.
* Acetaldehyde <=> Acetate. Acetaldehyde + NADP+ + H2O <=> Acetate + NADPH + H+ (R00711, EC 1.2.1.-). Catalysed by aldehyde dehydrogenase: Saro_3848.
* Ethanol <=> Acetaldehyde. Ethanol + NAD+ <=> Acetaldehyde + NADH + H+ (R00754, EC 1.1.1.1). Catalysed by S-(hydroxymethyl)glutathione dehydrogenase / alcohol dehydrogenase: Saro_0874, Saro_0995, Saro_3679; alcohol dehydrogenase, propanol-preferring: Saro_3463.
* D-Glucose 1-phosphate <=> alpha-D-Glucose 6-phosphate (R00959, EC 5.4.2.2). Catalysed by phosphoglucomutase: Saro_1655.

Modules complete in this genome:
* Glycolysis, core module involving three-carbon compounds (M00002)
* Gluconeogenesis, oxaloacetate => fructose-6P (M00003)
* Pyruvate oxidation, pyruvate => acetyl-CoA (M00307)
